Organism: Rattus norvegicus (translated from human by orthology)

Regulation collected from pathway and interaction resources:
- Creb1 (Cyclic AMP-responsive element-binding protein 1) activates [this gene product] [SPIKE; PMID 20864035]
- Signalling regulators without a cited paper, each activates [this gene product]: Akt1 [Wang]
- A0A8I6A306 represses transcription of [this gene product] [TRRUST; PMID 15639232]
- Chd4 represses transcription of [this gene product] [Pavlidis2021; PMID 23444401]
- Foxq1 induces transcription of [this gene product] [TRRUST, DoRothEA confidence D; PMID 20145154]
- Transcription factors without a cited paper, each regulates transcription of [this gene product]: E2f4 [PAZAR, RegNetwork, TRED, DoRothEA confidence A]
- Binding partners, no direction known: A0A8I5ZSJ5 [HINT, Lit-BM-17; PMID 22675500, 23975195]; A6INR5 [HuRI, IntAct; PMID 25416956, 32296183]; [this gene product] [BioGRID, HINT; PMID 12196208, 31467406, 36626555]; Bcl6 [HINT, SPIKE; PMID 16147992, 16704730, 17145710]; Nr2f1 [HINT, HPRD, Lit-BM-17; PMID 10744719, 23975195]; Nr2f2 [HPRD, Lit-BM-17; PMID 10744719, 23975195]

Target: Bcl11a
Identifier: A0A8I6AXE0